Glutathione metabolism in Legionella santicrucis

Class: Sulfur metabolism. Proteins placed by automatic annotation (unreviewed entries).

Member: gamma-glutamyltransferase (EC 2.3.2.2); glutathione gamma-glutamate hydrolase (EC 3.4.19.13). Genes: Lsan_0544 (A0A0W0ZBX8)
  an N-terminal (5-L-glutamyl)-[peptide] + an alpha-amino acid = 5-L-glutamyl amino acid + an N-terminal L-alpha-aminoacyl-[peptide] [RHEA:23904]
  an S-substituted glutathione + H2O = an S-substituted L-cysteinylglycine + L-glutamate [RHEA:59468]
  glutathione + H2O = L-cysteinylglycine + L-glutamate [RHEA:28807]
